Organism: Pandoraea iniqua. Proteins placed by automatic annotation (unreviewed entries).

Member: alpha,alpha-trehalose-phosphate synthase (UDP-forming) (EC 2.4.1.15). Genes: otsA (PIN31115_02467, A0A5E4V751)
  D-glucose 6-phosphate + UDP-alpha-D-glucose = alpha,alpha-trehalose 6-phosphate + UDP + H(+) [RHEA:18889]
Member: trehalose-phosphatase (EC 3.1.3.12). Genes: otsB_1 (PIN31115_02466, A0A5E4V9H9)
  alpha,alpha-trehalose 6-phosphate + H2O = alpha,alpha-trehalose + phosphate [RHEA:23420]

Pathway: trehalose biosynthesis (glycan biosynthesis) in Pandoraea iniqua.
